Lysosome - Pyricularia pennisetigena
KEGG pathway ppei04142
Organism: Pyricularia pennisetigena (Eukaryotes > Fungi > Ascomycetes > Sordariomycetes)
The steps and any description are KEGG's general ones. This genome's genes are matched to them by orthology.
Class: Cellular Processes > Transport and catabolism

Lysosomes are membrane-delimited organelles in animal cells serving as the cell's main digestive compartment to which all sorts of macromolecules are delivered for degradation. They contain more than 40 hydrolases in an acidic environment (pH of about 5). After synthesis in the ER, lysosomal enzymes are decorated with mannose-6-phosphate residues, which are recognized by mannose-6-phosphate receptors in the trans-Golgi network. They are packaged into clathrin-coated vesicles and are transported to late endosomes. Substances for digestion are acquired by the lysosomes via a series of processes including endocytosis, phagocytosis, and autophagy.

Genes
PpBr36_03780: hypothetical protein [K04646]
PpBr36_03161: hypothetical protein [K11824]
PpBr36_04636: hypothetical protein [K11825]
PpBr36_07935: hypothetical protein [K11826]
PpBr36_02393: hypothetical protein [K12396]
PpBr36_01373: hypothetical protein [K12397]
PpBr36_01524: hypothetical protein [K12398]
PpBr36_07015: hypothetical protein [K12399]
PpBr36_07608: hypothetical protein [K10089]
PpBr36_07359: hypothetical protein [K12391]
PpBr36_06463: uncharacterized protein [K12392]
PpBr36_05500: hypothetical protein [K12393]
PpBr36_08291: hypothetical protein [K12404]
PpBr36_06204: uncharacterized protein [K12389]
PpBr36_07118: hypothetical protein [K18467]
PpBr36_03464: hypothetical protein [K18468]
PpBr36_00405: hypothetical protein [K18466]
PpBr36_01572: hypothetical protein [K07897; EC 3.6.5.2]
PpBr36_01514: hypothetical protein [K02145; EC 7.1.2.2]
PpBr36_06377: uncharacterized protein [K02147]
PpBr36_05932: uncharacterized protein [K02148]
PpBr36_01718: hypothetical protein [K02149]
PpBr36_09166: uncharacterized protein [K02150]
PpBr36_01074: hypothetical protein [K02151]
PpBr36_05449: hypothetical protein [K02152]
PpBr36_00408: hypothetical protein [K02144]
PpBr36_04419: hypothetical protein [K02154]
PpBr36_02935: hypothetical protein [K03661]
PpBr36_05908: uncharacterized protein [K02155]
PpBr36_07055: hypothetical protein [K02155]
PpBr36_09474: uncharacterized protein [K02155]
PpBr36_07482: hypothetical protein [K02146]
PpBr36_01024: hypothetical protein [K02153]
PpBr36_08013: hypothetical protein [K24155]
PpBr36_01195: hypothetical protein [K08515]
PpBr36_01093: hypothetical protein [K07955]
PpBr36_06424: uncharacterized protein [K20179]
PpBr36_03637: hypothetical protein [K20180]
PpBr36_05907: uncharacterized protein [K20181]
PpBr36_08087: hypothetical protein [K20183]
PpBr36_06455: uncharacterized protein [K20184]
PpBr36_05088: hypothetical protein [K07203; EC 2.7.11.1]
PpBr36_09271: uncharacterized protein [K07204]
PpBr36_01925: hypothetical protein [K08266]
PpBr36_07620: hypothetical protein [K11137]
PpBr36_00538: hypothetical protein [K20403]
PpBr36_03247: hypothetical protein [K16185]
PpBr36_05185: hypothetical protein [K16186]
PpBr36_01724: hypothetical protein [K22913; EC 3.1.3.-]
PpBr36_00547: hypothetical protein [K00921; EC 2.7.1.150]
PpBr36_08320: hypothetical protein [K12385]
PpBr36_06136: uncharacterized protein [K19525]
PpBr36_09454: uncharacterized protein [K20456]
PpBr36_03561: hypothetical protein [K15014]
PpBr36_07052: hypothetical protein [K14209]
PpBr36_09625: uncharacterized protein [K14209]
PpBr36_01695: hypothetical protein [K12386]
PpBr36_05150: hypothetical protein [K13289; EC 3.4.16.5]
PpBr36_02320: hypothetical protein [K01279; EC 3.4.14.9]
PpBr36_02465: hypothetical protein [K01279; EC 3.4.14.9]
PpBr36_08199: hypothetical protein [K01279; EC 3.4.14.9]
PpBr36_09464: uncharacterized protein [K01279; EC 3.4.14.9]
PpBr36_06392: uncharacterized protein [K01206; EC 3.2.1.51]
PpBr36_07272: hypothetical protein [K01206; EC 3.2.1.51]
PpBr36_01558: hypothetical protein [K12373; EC 3.2.1.52]
PpBr36_02582: hypothetical protein [K12373; EC 3.2.1.52]
PpBr36_07694: hypothetical protein [K12373; EC 3.2.1.52]
PpBr36_00673: hypothetical protein [K01192; EC 3.2.1.25]
PpBr36_10055: uncharacterized protein [K01192; EC 3.2.1.25]
PpBr36_09822: uncharacterized protein [K01052; EC 3.1.1.13]
PpBr36_09609: uncharacterized protein [K12350; EC 3.1.4.12]
PpBr36_06489: uncharacterized protein [K01444; EC 3.5.1.26]
PpBr36_03291: hypothetical protein [K01074; EC 3.1.2.22]
